Organism: Mycobacteroides franklinii. Proteins placed by automatic annotation (unreviewed entries).

Sub-pathway: alpha-ribazole from 5,6-dimethylbenzimidazole
Step 1 of 2: nicotinate-nucleotide--dimethylbenzimidazole phosphoribosyltransferase (EC 2.4.2.21). Genes: cobT (CCUG63697_01138, A0A4R8R8Y1)
  5,6-dimethylbenzimidazole + nicotinate beta-D-ribonucleotide = alpha-ribazole 5'-phosphate + nicotinate + H(+) [RHEA:11196]

Pathway: alpha-ribazole biosynthesis (nucleoside biosynthesis) in Mycobacteroides franklinii.
